(R)-pantothenate biosynthesis in Aquisalinus flavus

Class: Cofactor biosynthesis. Proteins placed by automatic annotation (unreviewed entries).

Sub-pathway: (R)-pantoate from 3-methyl-2-oxobutanoate
Step 1 of 2: 3-methyl-2-oxobutanoate hydroxymethyltransferase (EC 2.1.2.11). Genes: panB (GCM10011342_09510, A0A8J2Y6G1)
  (6R)-5,10-methylene-5,6,7,8-tetrahydrofolate + 3-methyl-2-oxobutanoate + H2O = 2-dehydropantoate + (6S)-5,6,7,8-tetrahydrofolate [RHEA:11824]

Sub-pathway: beta-alanine from L-aspartate
Step 1 of 1: aspartate 1-decarboxylase (EC 4.1.1.11). Genes: panD (GCM10011342_18900, A0A8J2V5C4)
  L-aspartate + H(+) = beta-alanine + CO2 [RHEA:19497]

Sub-pathway: (R)-pantothenate from (R)-pantoate and beta-alanine
Step 1 of 1: pantoate--beta-alanine ligase (AMP-forming) (EC 6.3.2.1). Genes: panC (GCM10011342_13580, A0A8J2V6K7)
  (R)-pantoate + beta-alanine + ATP = (R)-pantothenate + AMP + diphosphate + H(+) [RHEA:10912]
